Pseudomonas protegens PBL3

Carbohydrate-active enzymes of this genome, by CAZy family (locus or protein name [GenBank protein]).
Taxonomy ID: 380021
Lineage: cellular organisms; Bacteria; Pseudomonadati; Pseudomonadota; Gammaproteobacteria; Pseudomonadales; Pseudomonadaceae; Pseudomonas; Pseudomonas chlororaphis group
Glycoside Hydrolases (GH) in 37 proteins; GlycosylTransferases (GT) in 49 proteins; Polysaccharide Lyases (PL) in 3 proteins; Carbohydrate Esterases (CE) in 5 proteins; Auxiliary Activitys (AA) in 1 proteins; Carbohydrate-Binding Modules (CBM) in 10 proteins

GH3
  HH203_09870 (NagZ) [QRU97411.1]
  HH203_06880 (BglX) [QRU96844.1]
GH13
  HH203_14015 [QRU98186.1]
  HH203_14020 (TreS) [QRU98187.1]
  HH203_14075 [QRU98198.1]
  HH203_23610 (TreC) [QRU99999.1]
GH15
  HH203_19890 [QRU99292.1]
GH17
  HH203_08655 [QRU97183.1]
GH17+GT2
  HH203_05900 [QRU96662.1]
GH18
  HH203_06190 [QRU96714.1]
GH18+CBM12
  HH203_10320 [QRU97487.1]
GH19
  HH203_06265 [QRU96727.1]
  HH203_18385 (fragment) [QRU99010.1]
GH23
  HH203_20825 [QRU99468.1]
  HH203_09790 [QRU97397.1]
  HH203_05445 (MltF) [QRU96572.1]
GH23+CBM50+CBM50
  HH203_15990 [QRU98569.1]
GH33
  HH203_18640 [QRU99054.1]
GH39
  HH203_20445 [QRV01323.1]
GH50
  HH203_06525 [QRU96777.1]
GH73
  HH203_08200 (FlgJ) [QRU97095.1]
GH77
  HH203_14080 (MalQ) [QRU98199.1]
GH102
  HH203_27700 [QRV00758.1]
GH103
  HH203_26020 [QRV00445.1]
  HH203_26055 (MltB) [QRV00452.1]
GH166+CE21
  HH203_14480 [QRU98278.1]
GH186
  HH203_02090 [QRU95936.1]
  HH203_05680 [QRU96619.1]
GHnc
  HH203_17835 [QRU98916.1]
  HH203_09110 (MltG) [QRU97267.1]
  HH203_26050 [QRV00451.1]
GT2
  HH203_02650 [QRU96047.1]
  HH203_14760 (ArnC) [QRU98329.1]
  HH203_14970 [QRU98369.1]
  HH203_14975 [QRU98370.1]
  HH203_02095 (MdoH) [QRU95937.1]
  HH203_00820 (PgaC) [QRU95693.1]
  HH203_09995 [QRU97434.1]
  HH203_20475 [QRU99400.1]
  HH203_14045 [QRU98192.1]
  HH203_02395 [QRU95996.1]
  HH203_08220 [QRU97099.1]
  HH203_05190 [QRV01219.1]
GT2+GT2
  HH203_08215 [QRU97098.1]
  HH203_08425 [QRV01236.1]
GT4
  HH203_02645 [QRU96046.1]
  HH203_20455 [QRU99396.1]
  HH203_14960 [QRU98367.1]
  HH203_20450 [QRU99395.1]
  HH203_20440 [QRU99394.1]
  HH203_02595 [QRU96036.1]
  HH203_14505 (PelF) [QRU98283.1]
  HH203_02625 [QRU96042.1]
  HH203_04785 [QRU96446.1]
GT4+GT2
  HH203_10005 [QRU97436.1]
GT5
  HH203_14090 (GlgA) [QRU98201.1]
GT9
  HH203_02590 (WaaC) [QRU96035.1]
  HH203_02585 (WaaF) [QRU96034.1]
GT19
  HH203_06015 (LpxB) [QRV01221.1]
GT28
  HH203_24190 (MurG) [QRV00109.1]
GT30
  HH203_02710 [QRU96058.1]
GT35
  HH203_01975 [QRU95913.1]
GT51
  HH203_02245 [QRU95967.1]
  HH203_25115 (MrcB) [QRV00275.1]
  HH203_28010 (MtgA) [QRV00818.1]
GT83
  HH203_14775 (ArnT) [QRU98332.1]
  HH203_21715 (ArnT) [QRU99635.1]
GT84+GH189+GH94
  HH203_19710 [QRU99259.1]
GT104
  HH203_20720 (EarP) [QRU99447.1]
GT119
  HH203_24195 (FtsW) [QRV00110.1]
  HH203_26060 (RodA) [QRV01357.1]
GT121
  HH203_02660 [QRU96049.1]
  HH203_14965 [QRU98368.1]
GTnc
  HH203_08230 (PseG) [QRU97100.1]
  HH203_15760 [QRU98524.1]
  HH203_10000 [QRU97435.1]
GTnc+GT2
  HH203_10015 [QRU97437.1]
PL5
  HH203_05160 [QRU96518.1]
PL7
  HH203_16590 [QRU98684.1]
  HH203_27640 [QRV00746.1]
CE4
  HH203_21235 (PuuE) [QRU99547.1]
CE4+GH153
  HH203_00815 (PgaB) [QRU95692.1]
CE9
  HH203_05475 (NagA) [QRU96578.1]
CE11
  HH203_24160 [QRV00103.1]
AA10
  HH203_10315 [QRU97486.1]
CBM48+GH13
  HH203_14085 (TreZ) [QRU98200.1]
  HH203_14065 (GlgX) [QRU98196.1]
  HH203_14025 (GlgB) [QRU98188.1]
CBM50
  HH203_01505 (LysM) [QRU95823.1]
  HH203_06100 [QRU96700.1]
  HH203_02845 [QRU96085.1]
  HH203_00115 [QRU95559.1]
  HH203_14430 [QRV01277.1]